Organism: Beta vulgaris subsp. vulgaris
Source: MapMan bin assignment (MapMan store resource 534)

Genes assigned to this bin (1):
- bv7_163210_zrqr

MapMan bin: DNA damage response > DNA repair polymerase activities > DNA polymerase eta (POLH)
Identifier: 14.2.1
Parent bin: DNA damage response > DNA repair polymerase activities
